Organism: Mycobacterium triviale. Proteins placed by automatic annotation (unreviewed entries).

Sub-pathway: AMP from IMP
Step 1 of 2: adenylosuccinate synthase (EC 6.3.4.4). Genes: purA (AWC30_04925, A0A1X2ENZ2)
  IMP + L-aspartate + GTP = N(6)-(1,2-dicarboxyethyl)-AMP + GDP + phosphate + 2 H(+) [RHEA:15753]
Step 2 of 2: adenylosuccinate lyase (EC 4.3.2.2). Genes: AWC30_11635 (A0A1X2EIL4)
  N(6)-(1,2-dicarboxyethyl)-AMP = fumarate + AMP [RHEA:16853]
  (2S)-2-[5-amino-1-(5-phospho-beta-D-ribosyl)imidazole-4-carboxamido]succinate = 5-amino-1-(5-phospho-beta-D-ribosyl)imidazole-4-carboxamide + fumarate [RHEA:23920]

Pathway: AMP biosynthesis via de novo pathway (purine metabolism) in Mycobacterium triviale.
